KBase model GCF_000828815.1: Riboflavin metabolism
Organism: Candidatus Tachikawaea gelatinosa
9 reactions and 6 genes.
The model file names no subsystems; reactions are grouped by the subsystem or pathway that their identifiers have in BiGG, VMH, KEGG or MetaCyc, so a group may be only a fragment of its pathway.

1. D-ribulose 5-phosphate formate-lyase (L-3,4-dihydroxybutan-2-one 4-phosphate-forming) (rxn05040_c0), EC 4.1.99.12
   D-Ribulose5-phosphate -> Formate + H+ + 3-4-dihydroxy-2-butanone4-phosphate  (cytosol)
   Genes: TGUWTKB_RS02695 and TGUWTKB_RS01585

2. 5-amino-6-(D-ribitylamino)uracil butanedionetransferase (rxn03080_c0), EC 2.5.1.78
   4--1-D-Ribitylamino-5-aminouracil + 3-4-dihydroxy-2-butanone4-phosphate <-> 2 H2O + Phosphate + H+ + 6-7-Dimethyl-8--1-D-ribityllumazine  (cytosol)
   Genes: TGUWTKB_RS02655

3. 6,7-Dimethyl-8-(1-D-ribityl)lumazine:6,7-dimethyl-8-(1-D-ribityl)lumazine 2,3-butanediyltransferase (rxn00048_c0), EC 2.5.1.9
   H+ + 2 6-7-Dimethyl-8--1-D-ribityllumazine -> Riboflavin + 4--1-D-Ribitylamino-5-aminouracil  (cytosol)
   Genes: TGUWTKB_RS02260

4. ATP:riboflavin 5'-phosphotransferase (rxn00392_c0), EC 2.7.1.26
   ATP + Riboflavin <-> ADP + FMN + H+  (cytosol)
   Genes: TGUWTKB_RS02860

5. ATP:FMN adenylyltransferase (rxn00122_c0), EC 2.7.7.2
   ATP + FMN -> PPi + FAD  (cytosol)
   Genes: TGUWTKB_RS02860

6. GTP 7,8-8,9-dihydrolase (diphosphate-forming) (rxn00300_c0), EC 3.5.4.25
   3 H2O + GTP -> PPi + Formate + 3 H+ + 2,5-Diamino-6-(5'-phosphoribosylamino)-4-pyrimidineone  (cytosol)
   Genes: TGUWTKB_RS02695

7. 2,5-Diamino-6-hydroxy-4-(5-phosphoribosylamino)-pyrimidine 2-aminohydrolase (rxn02475_c0), EC 3.5.4.26
   H2O + H+ + 2,5-Diamino-6-(5'-phosphoribosylamino)-4-pyrimidineone -> NH3 + 5-Amino-6--5-phosphoribosylaminouracil  (cytosol)
   Genes: TGUWTKB_RS02650

8. 5-amino-6-(5-phosphoribitylamino)uracil:NADP+ 1'-oxidoreductase (rxn02474_c0), EC 1.1.1.193
   NADP + 5-Amino-6--5-phosphoribitylaminouracil <-> NADPH + H+ + 5-Amino-6--5-phosphoribosylaminouracil  (cytosol)
   Genes: TGUWTKB_RS02650

9. pyrimidine phosphatase (rxn05039_c0), EC 3.1.3.-, 3.1.3.104
   H2O + 5-Amino-6--5-phosphoribitylaminouracil -> Phosphate + 4--1-D-Ribitylamino-5-aminouracil  (cytosol)

Genes: TGUWTKB_RS02695, TGUWTKB_RS01585, TGUWTKB_RS02860, TGUWTKB_RS02655, TGUWTKB_RS02260, TGUWTKB_RS02650